One subsystem of EMBL GEMs Desulfovibrio fructosivorans JJ, a genome-scale metabolic model of Desulfovibrio fructosivorans JJ: 57 reactions and 64 genes.
The model file names no subsystems; reactions are grouped by the subsystem or pathway that their identifiers have in BiGG, VMH, KEGG or MetaCyc, so a group may be only a fragment of its pathway.

- H+ [extracellular space] + 2-Phosphoglycolate [extracellular space] <=> 2-Phosphoglycolate [cytosol] + H+ [cytosol]. 2 Phosphoglycolate transport inout via proton symport, no gene assigned.
- 3'-AMP [extracellular space] + H+ [extracellular space] <=> H+ [cytosol] + 3'-AMP [cytosol]. 3  AMP transport inout via proton symport, no gene assigned.
- 3'-cmp [extracellular space] + H+ [extracellular space] <=> H+ [cytosol] + 3'-cmp [cytosol]. 3  CMP transport in via proton symport, no gene assigned.
- 3'-GMP [extracellular space] + H+ [extracellular space] <=> H+ [cytosol] + 3'-GMP [cytosol]. Guanosine 3  phsophate transport inout via proton symport, no gene assigned.
- 3'-UMP [extracellular space] + H+ [extracellular space] <=> H+ [cytosol] + 3'-UMP [cytosol]. 3  UMP transport in via proton symport, no gene assigned.
- ATP [cytosol] + H2O [cytosol] + R Acetoin [cytosol] => ADP [cytosol] + H+ [cytosol] + Phosphate [cytosol] + R Acetoin [extracellular space]. Acetoin efflux  via ABC system, no gene assigned.
- Adenosine [extracellular space] + H+ [extracellular space] => Adenosine [cytosol] + H+ [cytosol]. Adenosine transport in via proton symport, encoded by WP_005992197.1.
- ATP [cytosol] + H2O [cytosol] + L-Alanine [extracellular space] => ADP [cytosol] + L-Alanine [cytosol] + H+ [cytosol] + Phosphate [cytosol]. L-alanine transport via ABC system, encoded by (WP_005992610.1 and WP_005992611.1 and WP_005992612.1 and WP_005993505.1 and WP_005995109.1) or (WP_005992996.1 and WP_005993000.1 and WP_005993002.1 and WP_005993504.1 and WP_005993510.1).
- L-Arabinose [extracellular space] + H+ [extracellular space] <=> L-Arabinose [cytosol] + H+ [cytosol]. L-arabinose transport via proton symport, no gene assigned.
- Beta-Alanine [extracellular space] + H+ [extracellular space] => Beta-Alanine [cytosol] + H+ [cytosol]. Beta Alanine transport in via proton symport, no gene assigned.
- ATP [cytosol] + Calcium [cytosol] + H2O [cytosol] => ADP [cytosol] + H+ [cytosol] + Phosphate [cytosol] + Calcium [extracellular space]. Calcium efflux  via ABC system (EC 3.6.3, 3.6.3.8), encoded by WP_005991147.1.
- Calcium [cytosol] + H+ [extracellular space] <=> H+ [cytosol] + Calcium [extracellular space]. Calcium transport inout via proton antiporter, encoded by WP_005990454.1.
- ATP [cytosol] + Cadmium [cytosol] + H2O [cytosol] => ADP [cytosol] + H+ [cytosol] + Phosphate [cytosol] + Cadmium [extracellular space]. Cadmium transport out via ABC system (EC 3.6.3.46), encoded by WP_005992226.1 or WP_005993719.1.
- CoA [extracellular space] <=> CoA [cytosol]. COAt, no gene assigned.
- Co2+ [cytosol] <=> Co2+ [extracellular space]. Cobalt (Co+2) transport via diffusion (extracellular to cytoplasm), encoded by WP_005996461.1.
- ATP [cytosol] + Cu2+ [cytosol] + H2O [cytosol] => ADP [cytosol] + H+ [cytosol] + Phosphate [cytosol] + Cu2+ [extracellular space]. Copper export via ATPase (EC 3.6.3.4), encoded by WP_005993637.1.
- Cytidine [extracellular space] + H+ [extracellular space] => Cytidine [cytosol] + H+ [cytosol]. Cytidine transport in via proton symport, encoded by WP_005992197.1.
- Dihydroxyacetone [extracellular space] <=> Dihydroxyacetone [cytosol]. Dihydroxyacetone transport via facilitated diffusion, no gene assigned.
- H+ [extracellular space] + D-Serine [extracellular space] <=> H+ [cytosol] + D-Serine [cytosol]. D-serine transport via proton symport, no gene assigned.
- Ethanolamine [extracellular space] + H+ [extracellular space] => Ethanolamine [cytosol] + H+ [cytosol]. Ethanolamine transport inout via proton symport, encoded by WP_005992007.1.
- ATP [cytosol] + H2O [cytosol] + Fe2+ [extracellular space] => ADP [cytosol] + Fe2+ [cytosol] + H+ [cytosol] + Phosphate [cytosol]. Iron (II) transport via ABC system, encoded by WP_005991889.1 or (WP_005991889.1 and WP_005995991.1).
- ATP [cytosol] + H2O [cytosol] + Fe3+ [extracellular space] => ADP [cytosol] + Fe3+ [cytosol] + H+ [cytosol] + Phosphate [cytosol]. Iron (III) transport via ABC system (EC 3.6.3.30), encoded by (WP_005992005.1 and WP_005993604.1 and WP_005993608.1) or (WP_005992005.1 and WP_005993608.1 and WP_005993978.1) or (WP_005992005.1 and WP_005993608.1 and WP_005996241.1).
- Phosphoenolpyruvate [cytosol] + D-Fructose [extracellular space] => D-Fructose 1-phosphate [cytosol] + Pyruvate [cytosol]. D-fructose transport via PEP:Pyr PTS, encoded by WP_005989935.1 or (WP_005991183.1 and WP_005991187.1).
- ATP [cytosol] + H2O [cytosol] + L-Glutamine [extracellular space] => ADP [cytosol] + L-Glutamine [cytosol] + H+ [cytosol] + Phosphate [cytosol]. L-glutamine transport via ABC system (EC 3.6.3.21), encoded by (WP_005992921.1 and WP_005993917.1 and WP_005993918.1) or (WP_005992792.1 and WP_005992793.1 and WP_005992794.1 and WP_005992797.1).
- ATP [cytosol] + H2O [cytosol] + L-Glutamate [extracellular space] => ADP [cytosol] + L-Glutamate [cytosol] + H+ [cytosol] + Phosphate [cytosol]. L-glutamate transport via ABC system (EC 3.6.3.21), encoded by WP_005993917.1 and WP_005993918.1.
- ATP [cytosol] + H2O [cytosol] + Glycine betaine [extracellular space] => ADP [cytosol] + Glycine betaine [cytosol] + H+ [cytosol] + Phosphate [cytosol]. Glycine betaine transport via ABC system, encoded by WP_005992328.1 and WP_005992329.1 and WP_005992330.1.
- Glycine betaine [extracellular space] + H+ [extracellular space] <=> Glycine betaine [cytosol] + H+ [cytosol]. Glycine betaine transport via proton symport, reversible, no gene assigned.
- Glycerol [extracellular space] => Glycerol [cytosol]. Glycerol transport via uniport (facilitated diffusion), encoded by WP_005991599.1.
- Indole 3 acetaldehyde [cytosol] <=> Indole 3 acetaldehyde [extracellular space]. Indoleacetaldehyde transport  extracellular, no gene assigned.
- ATP [cytosol] + H2O [cytosol] + L-Isoleucine [extracellular space] => ADP [cytosol] + H+ [cytosol] + L-Isoleucine [cytosol] + Phosphate [cytosol]. L-isoleucine transport via ABC system, encoded by (WP_005992610.1 and WP_005992611.1 and WP_005992612.1 and WP_005993505.1 and WP_005995109.1) or (WP_005992996.1 and WP_005993000.1 and WP_005993002.1 and WP_005993504.1 and WP_005993510.1).
- Potassium [extracellular space] => Potassium [cytosol]. Potassium transport via uniport (facilitated diffusion), encoded by WP_005992631.1.
- ATP [cytosol] + H2O [cytosol] + L-Leucine [extracellular space] => ADP [cytosol] + H+ [cytosol] + L-Leucine [cytosol] + Phosphate [cytosol]. L-leucine transport via ABC system, encoded by (WP_005992610.1 and WP_005992611.1 and WP_005992612.1 and WP_005993505.1 and WP_005995109.1) or (WP_005992996.1 and WP_005993000.1 and WP_005993002.1 and WP_005993504.1 and WP_005993510.1).
- L-Lysine [cytosol] + H+ [extracellular space] => H+ [cytosol] + L-Lysine [extracellular space]. L lysine transport out via proton antiport reversible, encoded by WP_005992802.1.
- ATP [cytosol] + H2O [cytosol] + Maltohexaose [extracellular space] => ADP [cytosol] + H+ [cytosol] + Maltohexaose [cytosol] + Phosphate [cytosol]. Maltohexaose transport via ABC system, no gene assigned.
- Phosphoenolpyruvate [cytosol] + D-Mannose [extracellular space] => D-Mannose 6-phosphate [cytosol] + Pyruvate [cytosol]. D-mannose transport via PEP:Pyr PTS, encoded by WP_005989935.1 and WP_005996927.1 and WP_005996929.1.
- Magnesium [extracellular space] => Magnesium [cytosol]. Magnesium transport in/out via permease (no H+), encoded by WP_005995380.1 or WP_005996461.1.
- ATP [cytosol] + H2O [cytosol] + Mn2+ [extracellular space] => ADP [cytosol] + H+ [cytosol] + Mn2+ [cytosol] + Phosphate [cytosol]. Manganese transport via ABC system (EC 3.6.3.35), encoded by WP_005993168.1 and WP_005993170.1 and WP_005993172.1.
- H+ [extracellular space] + Mn2+ [extracellular space] => H+ [cytosol] + Mn2+ [cytosol]. Manganese transport in via proton symport, encoded by WP_005994598.1 or WP_005995381.1.
- ATP [cytosol] + H2O [cytosol] + Molybdate [extracellular space] => ADP [cytosol] + H+ [cytosol] + Molybdate [cytosol] + Phosphate [cytosol]. Molybdate transport via ABC system (EC 3.6.3.29), encoded by WP_005991080.1 or (WP_005992154.1 and WP_005993850.1 and WP_005993856.1 and WP_005993859.1) or (WP_005992154.1 and WP_005993856.1 and WP_005993859.1 and WP_043794590.1).
- ATP [cytosol] + H2O [cytosol] + Nickel [extracellular space] => ADP [cytosol] + H+ [cytosol] + Nickel [cytosol] + Phosphate [cytosol]. Nickel transport via ABC system (EC 3.6.3.24), no gene assigned.
- H+ [periplasm] + Undecaprenyl diphosphate galactose-rhamnose-mannose-abequose-acetyl [cytosol] => H+ [cytosol] + Undecaprenyl diphosphate galactose-rhamnose-mannose-abequose-acetyl [periplasm]. O-antigen unit (O5) translocase, no gene assigned.
- Undecaprenyl diphosphate galactose-rhamnose-mannose-abequose-acetyl [periplasm] => Undecaprenyl diphosphate galactose-rhamnose-mannose-abequose-acetyl [extracellular space]. O-antigen unit (O5) translocase, no gene assigned.
- H+ [periplasm] + Octadecanoate (n-C18:0) [periplasm] => H+ [cytosol] + Octadecanoate (n-C18:0) [cytosol]. Octadecanoate transport via proton symport, encoded by WP_005991956.1.
- H+ [periplasm] + Octadecenoate (n-C18:1) [periplasm] => H+ [cytosol] + Octadecenoate (n-C18:1) [cytosol]. Octadecenoate transport via proton symport, encoded by WP_005991956.1.
- ATP [cytosol] + H2O [cytosol] + Phosphate [extracellular space] => ADP [cytosol] + H+ [cytosol] + 2 Phosphate [cytosol]. Phosphate transport via ABC system (EC 3.6.3.27), encoded by WP_005995104.1 or (WP_005993115.1 and WP_005995636.1 and WP_005995637.1 and WP_005995638.1).
- ATP [cytosol] + H2O [cytosol] + L-Proline [extracellular space] => ADP [cytosol] + H+ [cytosol] + Phosphate [cytosol] + L-Proline [cytosol]. L-proline transport via ABC system, encoded by WP_005992328.1 and WP_005992329.1 and WP_005992330.1.
- H+ [extracellular space] + Sulfate [extracellular space] => H+ [cytosol] + Sulfate [cytosol]. Sulfate transport in via proton symport, encoded by WP_005990746.1.
- Sulfur [extracellular space] <=> Sulfur [cytosol]. Sulfur diffusion, spontaneous (no gene).
- ATP [cytosol] + H2O [cytosol] + Sulfate [extracellular space] => ADP [cytosol] + H+ [cytosol] + Phosphate [cytosol] + Sulfate [cytosol]. Sulfate transport via ABC system (EC 3.6.3.25), encoded by (WP_005992154.1 and WP_005993850.1 and WP_005993856.1 and WP_005993859.1) or (WP_005992154.1 and WP_005993856.1 and WP_005993859.1 and WP_043794590.1).
- Succinate [cytosol] + L-tartrate [extracellular space] <=> L-tartrate [cytosol] + Succinate [extracellular space]. Tartrate/succinate antiporter, encoded by WP_005992975.1.
- H+ [extracellular space] + Thymidine [extracellular space] => H+ [cytosol] + Thymidine [cytosol]. Thymidine transport in via proton symport, encoded by WP_005992197.1.
- ATP [cytosol] + H2O [cytosol] + Thiosulfate [extracellular space] => ADP [cytosol] + H+ [cytosol] + Phosphate [cytosol] + Thiosulfate [cytosol]. Thiosulfate transport via ABC system (EC 3.6.3.25), encoded by (WP_005992154.1 and WP_005993850.1 and WP_005993856.1 and WP_005993859.1) or (WP_005992154.1 and WP_005993856.1 and WP_005993859.1 and WP_043794590.1).
- H+ [periplasm] + Tetradecanoate (n-C14:0) [periplasm] => H+ [cytosol] + Tetradecanoate (n-C14:0) [cytosol]. Tetradecanoate transport via proton symport, no gene assigned.
- H+ [extracellular space] + Uracil [extracellular space] => H+ [cytosol] + Uracil [cytosol]. Uracil transport in via proton symport, encoded by WP_005994604.1.
- H+ [extracellular space] + Urate [extracellular space] <=> H+ [cytosol] + Urate [cytosol]. Urate permease, no gene assigned.
- ATP [cytosol] + H2O [cytosol] + L-Valine [extracellular space] => ADP [cytosol] + H+ [cytosol] + Phosphate [cytosol] + L-Valine [cytosol]. L-valine transport via ABC system, encoded by (WP_005992610.1 and WP_005992611.1 and WP_005992612.1 and WP_005993505.1 and WP_005995109.1) or (WP_005992996.1 and WP_005993000.1 and WP_005993002.1 and WP_005993504.1 and WP_005993510.1).
- ATP [cytosol] + H2O [cytosol] + Zinc [extracellular space] => ADP [cytosol] + H+ [cytosol] + Phosphate [cytosol] + Zinc [cytosol]. Zinc transport via ABC system (EC 3.6.3.5), encoded by WP_005993168.1 and WP_005993170.1 and WP_005993172.1.

Subsystem: Transport